Nucleocytoplasmic transport - Lodderomyces beijingensis
KEGG pathway lbg03013
Organism: Lodderomyces beijingensis (Eukaryotes > Fungi > Ascomycetes > Pichiomycetes)
Genes are placed on KEGG's reference pathway by orthology. The organism may not use every step.
Class: Genetic Information Processing > Translation

The exchange of molecules between the nucleus and cytoplasm is mediated through nuclear pore complexes (NPCs) embedded in the nuclear envelope. The NPC is composed of highly conserved, distinct structural modules: the inner pore ring, the cytoplasmic and nuclear rings as well as the cytoplasmic filaments and the nuclear basket. Nuclear transport receptors (e.g. importins and exportins) mediate translocation of cargos through the NPC. Cargo proteins harbouring a nuclear export signal (NES) bind to exportins and Ran-GTP to form an export complex in the nucleoplasm. Nuclear export of bulk mRNA is provided by the non-karyopherin transport proteins TAP-p15 in a Ran-GTP-independent manner. Several EJC factors are known to function in mRNA export.

Genes:
  GLE1 (92207620): (RefSeq) uncharacterized protein [K18723]
  DBP5 (92208474): (RefSeq) uncharacterized protein [K18655; EC 5.6.2.7]
  GLE2 (92208391): (RefSeq) uncharacterized protein [K14298]
  LODBEIA_P34740 (92208670): (RefSeq) uncharacterized protein [K14297]
  RNA1 (92208462): (RefSeq) uncharacterized protein [K14319]
  LODBEIA_P17980 (92206994): (RefSeq) uncharacterized protein [K10577]
  LODBEIA_P49870 (92210183): (RefSeq) uncharacterized protein [K14303]
  NUP85 (92208736): (RefSeq) uncharacterized protein [K14304]
  SEC13 (92207580): (RefSeq) uncharacterized protein [K14004]
  NUP84 (92210367): (RefSeq) uncharacterized protein [K14301]
  LODBEIA_P04760 (92205672): (RefSeq) uncharacterized protein [K14300]
  LODBEIA_P39840 (92209180): (RefSeq) uncharacterized protein [K18720]
  SEH1 (92207688): (RefSeq) uncharacterized protein [K14299]
  NSP1 (92209844): (RefSeq) uncharacterized protein [K14306]
  NUP49 (92206702): (RefSeq) uncharacterized protein [K14307]
  LODBEIA_P09820 (92206178): (RefSeq) uncharacterized protein [K14308]
  LODBEIA_P10460 (92206242): (RefSeq) uncharacterized protein [K14310]
  NUP188 (92205868): (RefSeq) uncharacterized protein [K14311]
  LODBEIA_P26930 (92207889): (RefSeq) uncharacterized protein [K14312]
  LODBEIA_P44790 (92209675): (RefSeq) uncharacterized protein [K14309]
  LODBEIA_P51740 (92210370): (RefSeq) uncharacterized protein [K18717]
  LODBEIA_P43380 (92209534): (RefSeq) uncharacterized protein [K14315]
  POM152 (92209732): (RefSeq) uncharacterized protein [K18725]
  LODBEIA_P01280 (92205324): (RefSeq) uncharacterized protein [K18724]
  LODBEIA_P27330 (92207929): (RefSeq) uncharacterized protein [K20724]
  LODBEIA_P27590 (92207955): (RefSeq) uncharacterized protein [K20724]
  MLP1 (92210212): (RefSeq) uncharacterized protein [K09291]
  LODBEIA_P00080 (92205204): (RefSeq) uncharacterized protein [K18722]
  LODBEIA_P11600 (92206356): (RefSeq) uncharacterized protein [K18722]
  LODBEIA_P11750 (92206371): (RefSeq) uncharacterized protein [K18722]
  LODBEIA_P21120 (92207308): (RefSeq) uncharacterized protein [K18722]
  LODBEIA_P30850 (92208281): (RefSeq) uncharacterized protein [K18722]
  LODBEIA_P39200 (92209116): (RefSeq) uncharacterized protein [K18722]
  LODBEIA_P47300 (92209926): (RefSeq) uncharacterized protein [K18722]
  LODBEIA_P47450 (92209941): (RefSeq) uncharacterized protein [K18722]
  LODBEIA_P57540 (92210950): (RefSeq) uncharacterized protein [K18722]
  LODBEIA_P40890 (92209285): (RefSeq) uncharacterized protein [K18721]
  LODBEIA_P55920 (92210788): (RefSeq) uncharacterized protein [K15042]
  LODBEIA_P27820 (92207978): (RefSeq) uncharacterized protein [K14293]
  LODBEIA_P04800 (92205676): (RefSeq) uncharacterized protein [K18752]
  MTR10 (92210783): (RefSeq) uncharacterized protein [K15436]
  LODBEIA_P26900 (92207886): (RefSeq) uncharacterized protein [K20221]
  LODBEIA_P05510 (92205747): (RefSeq) uncharacterized protein [K20222]
  LODBEIA_P44130 (92209609): (RefSeq) uncharacterized protein [K20223]
  NMD5 (92210126): (RefSeq) uncharacterized protein [K20223]
  LODBEIA_P58650 (92211061): (RefSeq) uncharacterized protein [K20224]
  KAP120 (92211143): (RefSeq) uncharacterized protein [K25201]
  CRM1 (92205819): (RefSeq) uncharacterized protein [K14290]
  LODBEIA_P02480 (92205444): (RefSeq) uncharacterized protein [K18423]
  LODBEIA_P58390 (92211035): (RefSeq) uncharacterized protein [K14288]
  MSN5 (92210306): (RefSeq) uncharacterized protein [K14289]
  GSP1 (92207731): (RefSeq) uncharacterized protein [K07936]
  TEF2 (92205713): (RefSeq) translation elongation factor EF-1 alpha [K03231]
  TEF1 (92209021): (RefSeq) translation elongation factor EF-1 alpha [K03231]
  GCR3 (92205654): (RefSeq) uncharacterized protein [K12882]
  LODBEIA_P26240 (92207820): (RefSeq) uncharacterized protein [K12883]
  NMD3 (92206940): (RefSeq) uncharacterized protein [K07562]
  FAL1 (92207887): (RefSeq) uncharacterized protein [K13025; EC 5.6.2.7]
  LODBEIA_P07040 (92205900): (RefSeq) uncharacterized protein [K12881]
  LODBEIA_P35630 (92208759): (RefSeq) uncharacterized protein [K12881]
  LODBEIA_P00560 (92205252): (RefSeq) uncharacterized protein [K14326; EC 5.6.2.5, 5.6.2.3]
  LODBEIA_P11120 (92206308): (RefSeq) uncharacterized protein [K14326; EC 5.6.2.5, 5.6.2.3]
  LODBEIA_P12230 (92206419): (RefSeq) uncharacterized protein [K14326; EC 5.6.2.5, 5.6.2.3]
  LODBEIA_P20640 (92207260): (RefSeq) uncharacterized protein [K14326; EC 5.6.2.5, 5.6.2.3]
  LODBEIA_P31330 (92208329): (RefSeq) uncharacterized protein [K14326; EC 5.6.2.5, 5.6.2.3]
  LODBEIA_P38720 (92209068): (RefSeq) uncharacterized protein [K14326; EC 5.6.2.5, 5.6.2.3]
  LODBEIA_P46820 (92209878): (RefSeq) uncharacterized protein [K14326; EC 5.6.2.5, 5.6.2.3]
  LODBEIA_P47930 (92209989): (RefSeq) uncharacterized protein [K14326; EC 5.6.2.5, 5.6.2.3]
  LODBEIA_P57060 (92210902): (RefSeq) uncharacterized protein [K14326; EC 5.6.2.5, 5.6.2.3]
  LODBEIA_P46110 (92209807): (RefSeq) uncharacterized protein [K14327]
  LODBEIA_P22260 (92207422): (RefSeq) uncharacterized protein [K14328]
  MEX67 (92206753): (RefSeq) uncharacterized protein [K14284]
  MTR2 (92209034): (RefSeq) uncharacterized protein [K14543]
  SUB2 (92210155): (RefSeq) uncharacterized protein [K12812; EC 5.6.2.7]
  LODBEIA_P01150 (92205311): (RefSeq) uncharacterized protein [K12879]
  LODBEIA_P56690 (92210865): (RefSeq) uncharacterized protein [K12880]
